GDP-alpha-D-mannose biosynthesis in Amanita thiersii Skay4041

Class: Nucleotide-sugar biosynthesis. Proteins placed by automatic annotation (unreviewed entries).

Sub-pathway: alpha-D-mannose 1-phosphate from D-fructose 6-phosphate
Step 1 of 2: mannose-6-phosphate isomerase (EC 5.3.1.8). Genes: AMATHDRAFT_78110 (A0A2A9N7U8)
  D-mannose 6-phosphate = D-fructose 6-phosphate [RHEA:12356]
Step 2 of 2: phosphomannomutase (EC 5.4.2.8). Genes: AMATHDRAFT_75229 (A0A2A9NRZ1)
  alpha-D-mannose 1-phosphate = D-mannose 6-phosphate [RHEA:11140]

Not placed at a step:
Other members. Genes: AMATHDRAFT_8616 (A0A2A9NDM4)
